Organism: Glaciibacter superstes SW19, genome GCF_030866825.1 (Actinomycetota); 4 of 8 orthologous groups of one pathway present.

- dxs, Deoxyxylulose-5-phosphate synthase (COG1154; EC 2.2.1.7): QU604_RS11220 (WP_308464720.1, 650 aa)
- pdxH, Pyridoxine/pyridoxamine 5'-phosphate oxidase (COG0259; EC 1.4.3.5): QU604_RS01455 (WP_308467022.1, 212 aa)
- SNZ1, Pyridoxal 5'-phosphate synthase subunit PdxS (COG0214; EC 4.3.3.6): QU604_RS11095 (WP_308464700.1, 300 aa)
- SNZ2, Pyridoxal 5'-phosphate synthase subunit PdxT (glutamine amidotransferase) (COG0311; EC 4.3.3.6): QU604_RS11090 (WP_308464699.1, 209 aa)
Not found in this genome: PdxB (COG1052), pdxA (COG1995), pdxJ (COG0854), pdxK (COG2240)

Pathway or system: Pyridoxal phosphate biosynthesis.
